L-arginine degradation via ADI pathway in Streptomyces dysideae

Class: Amino-acid degradation. Proteins placed by automatic annotation (unreviewed entries).

Sub-pathway: carbamoyl phosphate from L-arginine
Step 1 of 2: arginine deiminase (EC 3.5.3.6). Genes: arcA (AQJ91_11990, A0A101V1U6)
  L-arginine + H2O = L-citrulline + NH4(+) [RHEA:19597]
